L-histidine degradation into L-glutamate in Enterobius vermicularis

Class: Amino-acid degradation. Proteins placed by automatic annotation (unreviewed entries).

Sub-pathway: N-formimidoyl-L-glutamate from L-histidine
Step 1 of 3: histidine ammonia-lyase (EC 4.3.1.3). Genes: EVEC_LOCUS10658 (A0A0N4VKG2)
  L-histidine = trans-urocanate + NH4(+) [RHEA:21232]
Step 2 of 3: urocanate hydratase (EC 4.2.1.49). Genes: EVEC_LOCUS6866 (A0A0N4VA62)
  4-imidazolone-5-propanoate = trans-urocanate + H2O [RHEA:13101]
Step 3 of 3: imidazolonepropionase (EC 3.5.2.7). Genes: EVEC_LOCUS5530 (A0A0N4V6M8)
  4-imidazolone-5-propanoate + H2O = N-formimidoyl-L-glutamate [RHEA:23660]
